Lipoprotein biosynthesis (diacylglyceryl transfer) in Franzmannia pantelleriensis

Class: Protein modification. Proteins placed by automatic annotation (unreviewed entries).

Member: phosphatidylglycerol--prolipoprotein diacylglyceryl transferase (EC 2.5.1.145). Genes: lgt (SAMN05192555_102236, A0A1G9GSN8), lgt (SAMN05192555_104190, A0A1G9K057)
  L-cysteinyl-[prolipoprotein] + a 1,2-diacyl-sn-glycero-3-phospho-(1'-sn-glycerol) = an S-1,2-diacyl-sn-glyceryl-L-cysteinyl-[prolipoprotein] + sn-glycerol 1-phosphate + H(+) [RHEA:56712]
